L-lysine degradation via saccharopine pathway in Tenacibaculum jejuense

Class: Amino-acid degradation. Proteins placed by automatic annotation (unreviewed entries).

Sub-pathway: glutaryl-CoA from L-lysine
Step 6 of 6: dihydrolipoyllysine-residue succinyltransferase (EC 2.3.1.61). Genes: sucB (TJEJU_0406, A0A238U6V6)
  N(6)-[(R)-dihydrolipoyl]-L-lysyl-[protein] + succinyl-CoA = N(6)-[(R)-S(8)-succinyldihydrolipoyl]-L-lysyl-[protein] + CoA [RHEA:15213]
